Organism: Homo sapiens

Components:
1. MAP1LC3B2 (Microtubule-associated protein 1 light chain 3 beta 2, UniProt A6NCE7)
2. GABARAP (Gamma-aminobutyric acid receptor-associated protein, UniProt O95166)
3. GABARAPL2 (Gamma-aminobutyric acid receptor-associated protein-like 2, UniProt P60520)
4. GABARAPL1 (Gamma-aminobutyric acid receptor-associated protein-like 1, UniProt Q9H0R8)
5. ATG3 (Ubiquitin-like-conjugating enzyme ATG3, UniProt Q9NT62)

hu.MAP: huMAP3_09916.1
Evidence: machine learning method evidence used in automatic assertion (ECO:0008004)

Complex: Predicted complex ATG3-GABARAP-GABARAPL1-GABARAPL2 and others
Complex Portal accession: CPX-16458